Organism: Triticum dicoccoides
Source: MapMan bin assignment (PLAZA 5.0)

O-acetyltransferase (7):
- LOC119284794 (probable serine acetyltransferase 4)
- LOC119291369 (probable serine acetyltransferase 4)
- LOC119304015 (probable serine acetyltransferase 2)
- TRIDC1BG059460
- TRIDC3AG042410
- TRIDC3BG048310
- TRIDC4BG055380

O-acetylserine sulfydrylase (1):
- TRIDC3AG010550

MapMan bin: Amino acid metabolism > biosynthesis > serine family > cysteine
Identifier: 4.1.4.2
Parent bin: Amino acid metabolism > biosynthesis > serine family
Child terms with annotated genes: Amino acid metabolism > biosynthesis > serine family > cysteine > serine O-acetyltransferase (SAT) (7); Amino acid metabolism > biosynthesis > serine family > cysteine > O-acetylserine sulfydrylase (OASS) (1)
